Organism: Cohnella zeiphila. Proteins placed by automatic annotation (unreviewed entries).

Sub-pathway: L-ornithine and urea from L-arginine
Step 1 of 1: arginase (EC 3.5.3.1). Genes: rocF (H7C18_12830, A0A7X0VXD0)
  L-arginine + H2O = urea + L-ornithine [RHEA:20569]

Pathway: urea cycle (nitrogen metabolism) in Cohnella zeiphila.
